Fatty acid biosynthesis - Marinobacter flavimaris
KEGG pathway mfli00061
Organism: Marinobacter flavimaris (Prokaryotes > Bacteria > other Gammaproteobacteria > Marinobacter)
Derived from the reference map by orthology, which does not show that the pathway is active here.
Only part of this genome's gene assignments is listed here.
Class: Metabolism > Lipid metabolism

## Fatty acid biosynthesis, elongation (module M00083, complete in this genome)
1. Acetyl-[acyl-carrier protein] + Malonyl-[acyl-carrier protein] => Acetoacetyl-[acp]. Acetyl-[acyl-carrier protein] + Malonyl-[acyl-carrier protein] <=> Acetoacetyl-[acp] + CO2 + Acyl-carrier protein (R04355, EC 2.3.1.179, 2.3.1.41). Catalysed by 3-oxoacyl-[acyl-carrier-protein] synthase I: fabB (ACGK9W_00235), fabB (ACGK9W_13080); 3-oxoacyl-[acyl-carrier-protein] synthase II: fabF (ACGK9W_08650).
2. Acetoacetyl-[acp] <=> (3R)-3-Hydroxybutanoyl-[acyl-carrier protein]. (3R)-3-Hydroxybutanoyl-[acyl-carrier protein] + NADP+ <=> Acetoacetyl-[acp] + NADPH + H+ (R04533, EC 1.1.1.100). Catalysed by 3-oxoacyl-[acyl-carrier protein] reductase: ACGK9W_09440.
3. (3R)-3-Hydroxybutanoyl-[acyl-carrier protein] <=> But-2-enoyl-[acyl-carrier protein]. (3R)-3-Hydroxybutanoyl-[acyl-carrier protein] <=> But-2-enoyl-[acyl-carrier protein] + H2O (R04428, EC 4.2.1.59). Catalysed by 3-hydroxyacyl-[acyl-carrier protein] dehydratase / trans-2-decenoyl-[acyl-carrier protein] isomerase: fabA (ACGK9W_13075); 3-hydroxyacyl-[acyl-carrier-protein] dehydratase: fabZ (ACGK9W_02880).
4. But-2-enoyl-[acyl-carrier protein] <=> Butyryl-[acp]. Reaction R04429 or R04430.
5. Butyryl-[acp] + Malonyl-[acyl-carrier protein] => 3-Oxohexanoyl-[acp]. Butyryl-[acp] + Malonyl-[acyl-carrier protein] <=> 3-Oxohexanoyl-[acp] + CO2 + Acyl-carrier protein (R04952, EC 2.3.1.179, 2.3.1.41). Catalysed by 3-oxoacyl-[acyl-carrier-protein] synthase I: fabB; 3-oxoacyl-[acyl-carrier-protein] synthase II: fabF.
6. 3-Oxohexanoyl-[acp] <=> (3R)-3-Hydroxyhexanoyl-[acyl-carrier protein]. (3R)-3-Hydroxyhexanoyl-[acyl-carrier protein] + NADP+ <=> 3-Oxohexanoyl-[acp] + NADPH + H+ (R04953, EC 1.1.1.100). Catalysed by 3-oxoacyl-[acyl-carrier protein] reductase: ACGK9W_09440.
7. (3R)-3-Hydroxyhexanoyl-[acyl-carrier protein] <=> trans-Hex-2-enoyl-[acp]. (3R)-3-Hydroxyhexanoyl-[acyl-carrier protein] <=> trans-Hex-2-enoyl-[acp] + H2O (R04954, EC 4.2.1.59). Catalysed by 3-hydroxyacyl-[acyl-carrier protein] dehydratase / trans-2-decenoyl-[acyl-carrier protein] isomerase: fabA; 3-hydroxyacyl-[acyl-carrier-protein] dehydratase: fabZ.
8. trans-Hex-2-enoyl-[acp] <=> Hexanoyl-[acp]. Reaction R04955 or R04956.
9. Hexanoyl-[acp] + Malonyl-[acyl-carrier protein] => 3-Oxooctanoyl-[acp]. Hexanoyl-[acp] + Malonyl-[acyl-carrier protein] <=> 3-Oxooctanoyl-[acp] + CO2 + Acyl-carrier protein (R04957, EC 2.3.1.179, 2.3.1.41). Catalysed by 3-oxoacyl-[acyl-carrier-protein] synthase I: fabB; 3-oxoacyl-[acyl-carrier-protein] synthase II: fabF.
10. 3-Oxooctanoyl-[acp] <=> (3R)-3-Hydroxyoctanoyl-[acyl-carrier protein]. (3R)-3-Hydroxyoctanoyl-[acyl-carrier protein] + NADP+ <=> 3-Oxooctanoyl-[acp] + NADPH + H+ (R04536, EC 1.1.1.100). Catalysed by 3-oxoacyl-[acyl-carrier protein] reductase: ACGK9W_09440.
11. (3R)-3-Hydroxyoctanoyl-[acyl-carrier protein] <=> trans-Oct-2-enoyl-[acp]. (3R)-3-Hydroxyoctanoyl-[acyl-carrier protein] <=> trans-Oct-2-enoyl-[acp] + H2O (R04537, EC 4.2.1.59). Catalysed by 3-hydroxyacyl-[acyl-carrier protein] dehydratase / trans-2-decenoyl-[acyl-carrier protein] isomerase: fabA; 3-hydroxyacyl-[acyl-carrier-protein] dehydratase: fabZ.
12. trans-Oct-2-enoyl-[acp] <=> Octanoyl-[acp]. Reaction R04958 or R04959.
13. Octanoyl-[acp] + Malonyl-[acyl-carrier protein] => 3-Oxodecanoyl-[acp]. Octanoyl-[acp] + Malonyl-[acyl-carrier protein] <=> 3-Oxodecanoyl-[acp] + CO2 + Acyl-carrier protein (R04960, EC 2.3.1.179, 2.3.1.41). Catalysed by 3-oxoacyl-[acyl-carrier-protein] synthase I: fabB; 3-oxoacyl-[acyl-carrier-protein] synthase II: fabF.
14. 3-Oxodecanoyl-[acp] <=> (3R)-3-Hydroxydecanoyl-[acyl-carrier protein]. (3R)-3-Hydroxydecanoyl-[acyl-carrier protein] + NADP+ <=> 3-Oxodecanoyl-[acp] + NADPH (R04534, EC 1.1.1.100). Catalysed by 3-oxoacyl-[acyl-carrier protein] reductase: ACGK9W_09440.
15. (3R)-3-Hydroxydecanoyl-[acyl-carrier protein] <=> trans-Dec-2-enoyl-[acp]. (3R)-3-Hydroxydecanoyl-[acyl-carrier protein] <=> trans-Dec-2-enoyl-[acp] + H2O (R04535, EC 4.2.1.59). Catalysed by 3-hydroxyacyl-[acyl-carrier protein] dehydratase / trans-2-decenoyl-[acyl-carrier protein] isomerase: fabA; 3-hydroxyacyl-[acyl-carrier-protein] dehydratase: fabZ.
16. trans-Dec-2-enoyl-[acp] <=> Decanoyl-[acp]. Reaction R04961 or R04962.
17. Decanoyl-[acp] + Malonyl-[acyl-carrier protein] => 3-Oxododecanoyl-[acp]. Decanoyl-[acp] + Malonyl-[acyl-carrier protein] <=> 3-Oxododecanoyl-[acp] + CO2 + Acyl-carrier protein (R04963, EC 2.3.1.179, 2.3.1.41). Catalysed by 3-oxoacyl-[acyl-carrier-protein] synthase I: fabB; 3-oxoacyl-[acyl-carrier-protein] synthase II: fabF.
18. 3-Oxododecanoyl-[acp] <=> (3R)-3-Hydroxydodecanoyl-[acyl-carrier protein]. (3R)-3-Hydroxydodecanoyl-[acyl-carrier protein] + NADP+ <=> 3-Oxododecanoyl-[acp] + NADPH + H+ (R04964, EC 1.1.1.100). Catalysed by 3-oxoacyl-[acyl-carrier protein] reductase: ACGK9W_09440.
19. (3R)-3-Hydroxydodecanoyl-[acyl-carrier protein] <=> trans-Dodec-2-enoyl-[acp]. (3R)-3-Hydroxydodecanoyl-[acyl-carrier protein] <=> trans-Dodec-2-enoyl-[acp] + H2O (R04965, EC 4.2.1.59). Catalysed by 3-hydroxyacyl-[acyl-carrier protein] dehydratase / trans-2-decenoyl-[acyl-carrier protein] isomerase: fabA; 3-hydroxyacyl-[acyl-carrier-protein] dehydratase: fabZ.
20. trans-Dodec-2-enoyl-[acp] <=> Dodecanoyl-[acyl-carrier protein]. Reaction R04724 or R04725.
21. Dodecanoyl-[acyl-carrier protein] + Malonyl-[acyl-carrier protein] => 3-Oxotetradecanoyl-[acp]. Dodecanoyl-[acyl-carrier protein] + Malonyl-[acyl-carrier protein] <=> 3-Oxotetradecanoyl-[acp] + CO2 + Acyl-carrier protein (R04726, EC 2.3.1.179, 2.3.1.41). Catalysed by 3-oxoacyl-[acyl-carrier-protein] synthase I: fabB; 3-oxoacyl-[acyl-carrier-protein] synthase II: fabF.
22. 3-Oxotetradecanoyl-[acp] <=> (3R)-3-Hydroxytetradecanoyl-[acyl-carrier protein]. (3R)-3-Hydroxytetradecanoyl-[acyl-carrier protein] + NADP+ <=> 3-Oxotetradecanoyl-[acp] + NADPH + H+ (R04566, EC 1.1.1.100). Catalysed by 3-oxoacyl-[acyl-carrier protein] reductase: ACGK9W_09440.
23. (3R)-3-Hydroxytetradecanoyl-[acyl-carrier protein] <=> trans-Tetradec-2-enoyl-[acp]. (3R)-3-Hydroxytetradecanoyl-[acyl-carrier protein] <=> trans-Tetradec-2-enoyl-[acp] + H2O (R04568, EC 4.2.1.59). Catalysed by 3-hydroxyacyl-[acyl-carrier protein] dehydratase / trans-2-decenoyl-[acyl-carrier protein] isomerase: fabA; 3-hydroxyacyl-[acyl-carrier-protein] dehydratase: fabZ.
24. trans-Tetradec-2-enoyl-[acp] <=> Tetradecanoyl-[acp]. Reaction R04966 or R04967.
25. Tetradecanoyl-[acp] + Malonyl-[acyl-carrier protein] => 3-Oxohexadecanoyl-[acp]. Tetradecanoyl-[acp] + Malonyl-[acyl-carrier protein] <=> 3-Oxohexadecanoyl-[acp] + CO2 + Acyl-carrier protein (R04968, EC 2.3.1.179, 2.3.1.41). Catalysed by 3-oxoacyl-[acyl-carrier-protein] synthase I: fabB; 3-oxoacyl-[acyl-carrier-protein] synthase II: fabF.
26. 3-Oxohexadecanoyl-[acp] <=> (3R)-3-Hydroxypalmitoyl-[acyl-carrier protein]. (3R)-3-Hydroxypalmitoyl-[acyl-carrier protein] + NADP+ <=> 3-Oxohexadecanoyl-[acp] + NADPH + H+ (R04543, EC 1.1.1.100). Catalysed by 3-oxoacyl-[acyl-carrier protein] reductase: ACGK9W_09440.
27. (3R)-3-Hydroxypalmitoyl-[acyl-carrier protein] <=> trans-Hexadec-2-enoyl-[acp]. (3R)-3-Hydroxypalmitoyl-[acyl-carrier protein] <=> trans-Hexadec-2-enoyl-[acp] + H2O (R04544, EC 4.2.1.59). Catalysed by 3-hydroxyacyl-[acyl-carrier protein] dehydratase / trans-2-decenoyl-[acyl-carrier protein] isomerase: fabA; 3-hydroxyacyl-[acyl-carrier-protein] dehydratase: fabZ.
28. trans-Hexadec-2-enoyl-[acp] <=> Hexadecanoyl-[acp]. Reaction R04969 or R04970.

## Further reactions
* Acetyl-CoA <=> Malonyl-CoA. ATP + Acetyl-CoA + HCO3- <=> ADP + Orthophosphate + Malonyl-CoA (R00742, EC 6.4.1.2). Catalysed by acetyl-CoA carboxylase, biotin carboxylase subunit: accC (ACGK9W_14165); acetyl-CoA carboxylase carboxyl transferase subunit beta: accD (ACGK9W_06970); acetyl-CoA carboxylase biotin carboxyl carrier protein: accB (ACGK9W_14160).
* Malonyl-CoA => Malonyl-[acyl-carrier protein]. Malonyl-CoA + Acyl-carrier protein <=> CoA + Malonyl-[acyl-carrier protein] (R01626, EC 2.3.1.39). Catalysed by [acyl-carrier-protein] S-malonyltransferase: fabD (ACGK9W_08665).
* Acyl-[acyl-carrier protein] + Malonyl-[acyl-carrier protein] => 3-Oxoacyl-[acyl-carrier protein]. Acyl-[acyl-carrier protein] + Malonyl-[acyl-carrier protein] <=> 3-Oxoacyl-[acyl-carrier protein] + CO2 + Acyl-carrier protein (R02768, EC 2.3.1.179, 2.3.1.41). Catalysed by 3-oxoacyl-[acyl-carrier-protein] synthase I: fabB; 3-oxoacyl-[acyl-carrier-protein] synthase II: fabF.
* 3-Oxoacyl-[acyl-carrier protein] <=> (3R)-3-Hydroxyacyl-[acyl-carrier protein]. (3R)-3-Hydroxyacyl-[acyl-carrier protein] + NADP+ <=> 3-Oxoacyl-[acyl-carrier protein] + NADPH + H+ (R02767, EC 1.1.1.100). Catalysed by 3-oxoacyl-[acyl-carrier protein] reductase: ACGK9W_09440.
* (3R)-3-Hydroxyacyl-[acyl-carrier protein] <=> trans-2,3-Dehydroacyl-[acyl-carrier protein]. (3R)-3-Hydroxyacyl-[acyl-carrier protein] <=> trans-2,3-Dehydroacyl-[acyl-carrier protein] + H2O (R10208, EC 4.2.1.59). Catalysed by 3-hydroxyacyl-[acyl-carrier protein] dehydratase / trans-2-decenoyl-[acyl-carrier protein] isomerase: fabA; 3-hydroxyacyl-[acyl-carrier-protein] dehydratase: fabZ.
* Hexadecanoyl-[acp] + Malonyl-[acyl-carrier protein] => 3-Oxostearoyl-[acp]. Hexadecanoyl-[acp] + Malonyl-[acyl-carrier protein] <=> 3-Oxostearoyl-[acp] + Acyl-carrier protein + CO2 (R07762, EC 2.3.1.179, 2.3.1.41). Catalysed by 3-oxoacyl-[acyl-carrier-protein] synthase I: fabB; 3-oxoacyl-[acyl-carrier-protein] synthase II: fabF.
* 3-Oxostearoyl-[acp] <=> (3R)-3-Hydroxyoctadecanoyl-[acyl-carrier protein]. 3-Oxostearoyl-[acp] + NADPH + H+ <=> (3R)-3-Hydroxyoctadecanoyl-[acyl-carrier protein] + NADP+ (R07763, EC 1.1.1.100). Catalysed by 3-oxoacyl-[acyl-carrier protein] reductase: ACGK9W_09440.
* (3R)-3-Hydroxyoctadecanoyl-[acyl-carrier protein] <=> (2E)-Octadecenoyl-[acp]. (3R)-3-Hydroxyoctadecanoyl-[acyl-carrier protein] <=> (2E)-Octadecenoyl-[acp] + H2O (R07764, EC 2.3.1.-, 4.2.1.-). Catalysed by 3-hydroxyacyl-[acyl-carrier-protein] dehydratase: fabZ.
* trans-Dec-2-enoyl-[acp] <=> cis-Dec-3-enoyl-[acp] (R07639, EC 5.3.3.14). Catalysed by 3-hydroxyacyl-[acyl-carrier protein] dehydratase / trans-2-decenoyl-[acyl-carrier protein] isomerase: fabA.

## Modules complete in this genome
* Fatty acid biosynthesis, elongation (M00083)
